Glycine, serine, alanine, and threonine metabolism in Conchiformibius kuhniae DSM 17694
Subsystem of EMBL GEMs Conchiformibius kuhniae DSM 17694, a genome-scale metabolic model of Conchiformibius kuhniae DSM 17694. It holds 3 reactions and 2 genes.
The model file names no subsystems; reactions are grouped by the subsystem or pathway that their identifiers have in BiGG, VMH, KEGG or MetaCyc, so a group may be only a fragment of its pathway.

reaction | equation | compartment | EC | gene rule | PMID
HSDx | L-Homoserine + NAD+ <-> L-Aspartate 4-semialdehyde + H+ + NADH | cytosol | 1.1.1.3 | WP_027008853.1 | -
L-allo-Threonine Aldolase | L-Allo-threonine -> Acetaldehyde + Glycine | cytosol | 4.1.2.5 | WP_027009527.1 | -
Threonine aldolase | L-Threonine -> Acetaldehyde + Glycine | cytosol | 4.1.2.5 | WP_027009527.1 | -